Pectin degradation in Hyunsoonleella flava

Class: Glycan metabolism. Proteins placed by automatic annotation (unreviewed entries).

Sub-pathway: 2-dehydro-3-deoxy-D-gluconate from pectin
Step 4 of 5: 5-dehydro-4-deoxy-D-glucuronate isomerase (EC 5.3.1.17). Genes: kduI (EYD45_03175, A0A4Q9FHR0)
  5-dehydro-4-deoxy-D-glucuronate = 3-deoxy-D-glycero-2,5-hexodiulosonate [RHEA:23896]
